# Novobiocin biosynthesis - Celerinatantimonas diazotrophica
KEGG pathway cdiz00401
Organism: Celerinatantimonas diazotrophica (Prokaryotes > Bacteria > other Gammaproteobacteria > Celerinatantimonas)
Genes are placed on KEGG's reference pathway by orthology. The organism may not use every step.
Class: Metabolism > Biosynthesis of other secondary metabolites

Reactions
* L-Tyrosine <=> 3-(4-Hydroxyphenyl)pyruvate. L-Tyrosine + 2-Oxoglutarate <=> 3-(4-Hydroxyphenyl)pyruvate + L-Glutamate (R00734, EC 2.6.1.57, 2.6.1.9). Catalysed by histidinol-phosphate aminotransferase: hisC_1 (CEDIAZO_01925), hisC_4 (CEDIAZO_03325); aromatic-amino-acid transaminase: tyrB (CEDIAZO_01141), aspC (CEDIAZO_01948).
* Prephenate => 3-(4-Hydroxyphenyl)pyruvate. Prephenate + NAD+ <=> 3-(4-Hydroxyphenyl)pyruvate + CO2 + NADH + H+ (R01728, EC 1.3.1.12). Catalysed by chorismate mutase / prephenate dehydrogenase: tyrA (CEDIAZO_00917).
